Pathway: Cell cycle - Caulobacter - Bartonella clarridgeiae
KEGG pathway bcd04112
Organism: Bartonella clarridgeiae (Prokaryotes > Bacteria > Alphaproteobacteria > Bartonella)
Genes are placed on KEGG's reference pathway by orthology. The organism may not use every step.
Class: Cellular Processes > Cell growth and death

## Interactions and regulation (reference wiring, genes placed by orthology)
  Key: -> activation, -| inhibition, => induced expression, =| repressed expression, --- binding, -+- dissociation, ..> indirect effect, -/- lost interaction, ... state change.
  BARCL_0398 [pleC] -| divK (dephosphorylation)
  divK -| BARCL_0700 [cckA]
  BARCL_0700 [cckA] -> BARCL_0294 [chpT] (phosphorylation)
  BARCL_0294 [chpT] -> ctrA (phosphorylation)
  BARCL_0294 [chpT] -| BARCL_0849 [cpdR] (phosphorylation)
  ctrA => divK; ftsQ; ftsZ; ftsA; ftsW; murG; ccrM
  dnaA => dnaB
  lon -| ccrM
  the complex of clpP + clpX -| ctrA
  the complex of clpP + clpX -| BARCL_0849 [cpdR]

## Genes
  lon (BARCL_0608): ATP-dependent protease LA [K01338; EC 3.4.21.53]
  clpP (BARCL_0606): ATP-dependent Clp protease, proteolytic subunit [K01358; EC 3.4.21.92]
  dnaA (BARCL_0131): chromosomal replication initiator protein DnaA [K02313]
  dnaB (BARCL_0543): Replicative DNA helicase [K02314; EC 5.6.2.3]
  murG (BARCL_0998): UDP-N-acetylglucosamine--N-acetylmuramyl-(pentap eptide) pyrophosphoryl-undecaprenol N-acetylglucosamine transferase [K02563; EC 2.4.1.227]
  ftsZ (BARCL_0992): cell division protein FtsZ [K03531]
  clpX (BARCL_0607): ATP-dependent Clp protease, ATP-binding subunit ClpX [K03544]
  ftsW (BARCL_0999): cell division protein FtsW [K03588; EC 2.4.99.28]
  ftsQ (BARCL_0994): Cell division protein ftsQ homolog [K03589]
  ftsA (BARCL_0993): cell division protein FtsA [K03590]
  BARCL_0398: two-component sensor histidine kinase [K07716; EC 2.7.13.3]
  divK (BARCL_0707): two-component system response regulator [K11443]
  BARCL_0876: putative enzyme [K11749; EC 3.4.24.-]
  ccrM (BARCL_0365): adenine DNA methyltransferase protein CcrM [K13581; EC 2.1.1.72]
  ctrA (BARCL_0295): cell cycle transcriptional regulator CtrA [K13584]
  BARCL_0700: sensor histidine kinase [K13587; EC 2.7.13.3]
  BARCL_0294: conserved protein of unknown function [K13588]
  BARCL_0849: response regulator [K13589]
